Peptidoglycan biosynthesis - Pseudomonas germanica
KEGG pathway pgf00550
Organism: Pseudomonas germanica (Prokaryotes > Bacteria > other Gammaproteobacteria > Pseudomonas)
Projected from a reference pathway through KEGG orthologs, so not all of it need apply to this organism.
Only part of this genome's gene assignments is listed here.
Class: Metabolism > Glycan biosynthesis and metabolism

[Reactions]
- UDP-N-acetyl-alpha-D-glucosamine => UDP-N-acetyl-3-(1-carboxyvinyl)-D-glucosamine. Phosphoenolpyruvate + UDP-N-acetyl-alpha-D-glucosamine <=> UDP-N-acetyl-3-(1-carboxyvinyl)-D-glucosamine + Orthophosphate (R00660, EC 2.5.1.7). Catalysed by UDP-N-acetylglucosamine 1-carboxyvinyltransferase: murA (J0G10_05585).
- UDP-N-acetyl-3-(1-carboxyvinyl)-D-glucosamine => UDP-N-acetylmuramate. UDP-N-acetylmuramate + NAD+ <=> UDP-N-acetyl-3-(1-carboxyvinyl)-D-glucosamine + NADH + H+ (R03191, EC 1.3.1.98). Catalysed by UDP-N-acetylmuramate dehydrogenase: murB (J0G10_22290).
- UDP-N-acetylmuramate => UDP-N-acetylmuramoyl-L-alanine. ATP + UDP-N-acetylmuramate + L-Alanine <=> ADP + Orthophosphate + UDP-N-acetylmuramoyl-L-alanine (R03193, EC 6.3.2.8). Catalysed by UDP-N-acetylmuramate--alanine ligase: murC (J0G10_25600).
- UDP-N-acetylmuramoyl-L-alanine => UDP-N-acetylmuramoyl-L-alanyl-D-glutamate. ATP + UDP-N-acetylmuramoyl-L-alanine + D-Glutamate <=> ADP + Orthophosphate + UDP-N-acetylmuramoyl-L-alanyl-D-glutamate (R02783, EC 6.3.2.9). Catalysed by UDP-N-acetylmuramoylalanine--D-glutamate ligase: J0G10_25615.
- UDPMurNAc(oyl-L-Ala-D-gamma-Glu-L-Lys-D-Ala-D-Ala) + di-trans,poly-cis-Undecaprenyl phosphate => MurAc(oyl-L-Ala-D-gamma-Glu-L-Lys-D-Ala-D-Ala)-diphospho-undecaprenol. UDPMurNAc(oyl-L-Ala-D-gamma-Glu-L-Lys-D-Ala-D-Ala) + di-trans,poly-cis-Undecaprenyl phosphate <=> UMP + MurAc(oyl-L-Ala-D-gamma-Glu-L-Lys-D-Ala-D-Ala)-diphospho-undecaprenol (R05629, EC 2.7.8.13). Catalysed by phospho-N-acetylmuramoyl-pentapeptide-transferase: J0G10_25620.
- MurAc(oyl-L-Ala-D-gamma-Glu-L-Lys-D-Ala-D-Ala)-diphospho-undecaprenol => Undecaprenyl-diphospho-N-acetylmuramoyl-(N-acetylglucosamine)-L-alanyl-gamma-D-glutamyl-L-lysyl-D-alanyl-D-alanine. MurAc(oyl-L-Ala-D-gamma-Glu-L-Lys-D-Ala-D-Ala)-diphospho-undecaprenol + UDP-N-acetyl-alpha-D-glucosamine <=> Undecaprenyl-diphospho-N-acetylmuramoyl-(N-acetylglucosamine)-L-alanyl-gamma-D-glutamyl-L-lysyl-D-alanyl-D-alanine + UDP (R05662, EC 2.4.1.227). Catalysed by UDP-N-acetylglucosamine--N-acetylmuramyl-(pentapeptide) pyrophosphoryl-undecaprenol N-acetylglucosamine transferase: murG (J0G10_25605).
- UDP-N-acetylmuramoyl-L-alanyl-D-glutamyl-6-carboxy-L-lysyl-D-alanyl-D-alanine + di-trans,poly-cis-Undecaprenyl phosphate => Undecaprenyl-diphospho-N-acetylmuramoyl-L-alanyl-D-glutamyl-meso-2,6-diaminopimeloyl-D-alanyl-D-alanine. UDP-N-acetylmuramoyl-L-alanyl-D-glutamyl-6-carboxy-L-lysyl-D-alanyl-D-alanine + di-trans,poly-cis-Undecaprenyl phosphate <=> UMP + Undecaprenyl-diphospho-N-acetylmuramoyl-L-alanyl-D-glutamyl-meso-2,6-diaminopimeloyl-D-alanyl-D-alanine (R05630, EC 2.7.8.13). Catalysed by phospho-N-acetylmuramoyl-pentapeptide-transferase: J0G10_25620.
- Undecaprenyl-diphospho-N-acetylmuramoyl-L-alanyl-D-glutamyl-meso-2,6-diaminopimeloyl-D-alanyl-D-alanine => Undecaprenyl-diphospho-N-acetylmuramoyl-(N-acetylglucosamine)-L-alanyl-D-glutamyl-meso-2,6-diaminopimeloyl-D-alanyl-D-alanine. Undecaprenyl-diphospho-N-acetylmuramoyl-L-alanyl-D-glutamyl-meso-2,6-diaminopimeloyl-D-alanyl-D-alanine + UDP-N-acetyl-alpha-D-glucosamine <=> Undecaprenyl-diphospho-N-acetylmuramoyl-(N-acetylglucosamine)-L-alanyl-D-glutamyl-meso-2,6-diaminopimeloyl-D-alanyl-D-alanine + UDP (R05032, EC 2.4.1.227). Catalysed by UDP-N-acetylglucosamine--N-acetylmuramyl-(pentapeptide) pyrophosphoryl-undecaprenol N-acetylglucosamine transferase: murG.
- UDP-N-acetyl-3-(1-carboxyvinyl)-D-glucosamine => UDP-N-acetylmuramate. UDP-N-acetylmuramate + NADP+ <=> UDP-N-acetyl-3-(1-carboxyvinyl)-D-glucosamine + NADPH + H+ (R03192, EC 1.3.1.98). Catalysed by UDP-N-acetylmuramate dehydrogenase: murB.
- D-Alanine <=> D-Alanyl-D-alanine. ATP + 2 D-Alanine <=> ADP + Orthophosphate + D-Alanyl-D-alanine (R01150, EC 6.3.2.4). Catalysed by D-alanine-D-alanine ligase: J0G10_25595.
- trans,trans-Farnesyl diphosphate => di-trans,poly-cis-Undecaprenyl diphosphate. trans,trans-Farnesyl diphosphate + 8 Isopentenyl diphosphate <=> di-trans,poly-cis-Undecaprenyl diphosphate + 8 Diphosphate (R06447, EC 2.5.1.31). Catalysed by undecaprenyl diphosphate synthase: uppS (J0G10_06800).
- di-trans,poly-cis-Undecaprenyl diphosphate => di-trans,poly-cis-Undecaprenyl phosphate. di-trans,poly-cis-Undecaprenyl diphosphate + H2O <=> di-trans,poly-cis-Undecaprenyl phosphate + Orthophosphate (R05627, EC 3.6.1.27). Catalysed by undecaprenyl-diphosphatase: J0G10_15445, J0G10_20580.

[Other genes on the map]
- ftsW (J0G10_25610): peptidoglycan glycosyltransferase [K03588; EC 2.4.99.28]
- mtgA (J0G10_29040): peptidoglycan glycosyltransferase [K03814; EC 2.4.99.28]
- mrcB (J0G10_26260): penicillin-binding protein 1B [K05365; EC 2.4.99.28, 3.4.16.4]
- mrdA (J0G10_20950): penicillin-binding protein 2 [K05515; EC 3.4.16.4]
- mrdA (J0G10_27160): penicillin-binding protein 2 [K05515; EC 3.4.16.4]
- rodA (J0G10_27155): peptidoglycan glycosyltransferase [K05837; EC 2.4.99.28]
- dacB (J0G10_10340): serine-type D-Ala-D-Ala carboxypeptidase/endopeptidase (penicillin-binding protein 4) [K07259; EC 3.4.16.4, 3.4.21.-]
